# Photosynthesis > photophosphorylation > photosystem II > LHC-II complex > component LHCb6

Organism: Allium sativum
Source: MapMan bin assignment (PLAZA 5.0)

Genes assigned to this bin (1):
- Asa7G01047

Identifier: 1.1.1.1.4
Parent bin: Photosynthesis > photophosphorylation > photosystem II > LHC-II complex
